Glycolysis in Lacticaseibacillus thailandensis DSM 22698 = JCM 13996

Class: Carbohydrate degradation. Proteins placed by automatic annotation (unreviewed entries).

Sub-pathway: D-glyceraldehyde 3-phosphate and glycerone phosphate from D-glucose
Step 2 of 4: glucose-6-phosphate isomerase (EC 5.3.1.9). Genes: pgi (FD19_GL000621, A0A0R2C9R8)
  alpha-D-glucose 6-phosphate = beta-D-fructose 6-phosphate [RHEA:11816]
Step 3 of 4: 6-phosphofructokinase (EC 2.7.1.11). Genes: pfkA (FD19_GL000320, A0A0R2CDG5)
  beta-D-fructose 6-phosphate + ATP = beta-D-fructose 1,6-bisphosphate + ADP + H(+) [RHEA:16109]

Sub-pathway: D-glyceraldehyde 3-phosphate from glycerone phosphate
Step 1 of 1: triose-phosphate isomerase (EC 5.3.1.1). Genes: tpiA (FD19_GL000702, A0A0R2CAI6)
  D-glyceraldehyde 3-phosphate = dihydroxyacetone phosphate [RHEA:18585]

Sub-pathway: pyruvate from D-glyceraldehyde 3-phosphate
Step 2 of 5: phosphoglycerate kinase (EC 2.7.2.3). Genes: pgk (FD19_GL000703, A0A0R2CJY3)
  (2R)-3-phosphoglycerate + ATP = (2R)-3-phospho-glyceroyl phosphate + ADP [RHEA:14801]
Step 3 of 5: phosphoglycerate mutase (2,3-diphosphoglycerate-dependent) (EC 5.4.2.11); phosphoglycerate mutase (2,3-diphosphoglycerate-independent) (EC 5.4.2.12). Genes: gpmA (FD19_GL001750, A0A0R2C513), gpmA (FD19_GL001582, A0A0R2CG83)
  (2R)-2-phosphoglycerate = (2R)-3-phosphoglycerate [RHEA:15901]
Step 4 of 5: phosphopyruvate hydratase (EC 4.2.1.11). Genes: eno (FD19_GL000701, A0A0R2CEH5)
  (2R)-2-phosphoglycerate = phosphoenolpyruvate + H2O [RHEA:10164]
Step 5 of 5: pyruvate kinase (EC 2.7.1.40). Genes: FD19_GL000321 (A0A0R2C9J3)
  pyruvate + ATP = phosphoenolpyruvate + ADP + H(+) [RHEA:18157]
